L-threonine biosynthesis in Myroides pelagicus

Class: Amino-acid biosynthesis. Proteins placed by automatic annotation (unreviewed entries).

Sub-pathway: L-threonine from L-aspartate
Step 1 of 5: aspartate kinase (EC 2.7.2.4). Genes: GJV77_03875 (A0A7K1GJJ2), GJV77_05350 (A0A7K1GKF2)
  L-aspartate + ATP = 4-phospho-L-aspartate + ADP [RHEA:23776]
Step 1 of 5: aspartate kinase (EC 2.7.2.4); homoserine dehydrogenase (EC 1.1.1.3). Genes: thrA (GJV77_04720, A0A7K1GK13), thrA (GJV77_03405, A0A7K1GL59)
  L-aspartate + ATP = 4-phospho-L-aspartate + ADP [RHEA:23776]
  L-homoserine + NAD(+) = L-aspartate 4-semialdehyde + NADH + H(+) [RHEA:15757]
  L-homoserine + NADP(+) = L-aspartate 4-semialdehyde + NADPH + H(+) [RHEA:15761]
Step 2 of 5: aspartate-semialdehyde dehydrogenase (EC 1.2.1.11). Genes: asd (GJV77_03590, A0A7K1GJT7)
  L-aspartate 4-semialdehyde + phosphate + NADP(+) = 4-phospho-L-aspartate + NADPH + H(+) [RHEA:24284]
Step 4 of 5: homoserine kinase (EC 2.7.1.39). Genes: thrB (GJV77_04725, A0A7K1GK82)
  L-homoserine + ATP = O-phospho-L-homoserine + ADP + H(+) [RHEA:13985]
Step 5 of 5: threonine synthase (EC 4.2.3.1). Genes: thrC (GJV77_04730, A0A7K1GK21)
  O-phospho-L-homoserine + H2O = L-threonine + phosphate [RHEA:10840]
